Cysteine biosynthesis in Nocardiopsis alba ATCC BAA-2165

Genome GCF_000294515.1 (Actinomycetota); 6 of 8 orthologous groups present.

- CysN, Sulfate adenylyltransferase large subunit (COG2895; EC 2.7.7.4): B005_RS05220 (WP_014913100.1, 422 aa)
  sulfate + ATP + H(+) = adenosine 5'-phosphosulfate + diphosphate
- MET3, Sulfate adenylyltransferase small subunit (COG2046; EC 2.7.7.4): B005_RS12960 (WP_051018299.1, 532 aa)
  sulfate + ATP + H(+) = adenosine 5'-phosphosulfate + diphosphate
- CysC, Adenylylsulfate kinase (COG0529; EC 2.7.1.25): B005_RS12960 (WP_051018299.1, 532 aa)
  adenosine 5'-phosphosulfate + ATP = 3'-phosphoadenylyl sulfate + ADP + H(+)
- CysH, Phosphoadenylyl sulfate (PAPS) reductase (COG0175; EC 1.8.4.8): B005_RS05225 (WP_014909152.1, 310 aa), B005_RS24090 (WP_014911532.1, 233 aa)
  [thioredoxin]-disulfide + sulfite + adenosine 3',5'-bisphosphate + 2 H(+) = [thioredoxin]-dithiol + 3'-phosphoadenylyl sulfate
- CysI, Sulfite reductase beta subunit (hemoprotein) (COG0155; EC 1.8.1.2): B005_RS02900 (WP_014910608.1, 290 aa), B005_RS24080 (WP_041562051.1, 565 aa)
  hydrogen sulfide + 3 NADP(+) + 3 H2O = sulfite + 3 NADPH + 4 H(+)
- CysK, Cysteine synthase (COG0031; EC 2.5.1.47): B005_RS01770 (WP_014910225.1, 378 aa), B005_RS13050 (WP_014912785.1, 455 aa), B005_RS14730 (WP_014909286.1, 315 aa), B005_RS18915 (WP_014913063.1, 338 aa)
  O-acetyl-L-serine + hydrogen sulfide = L-cysteine + acetate
Not found in this genome: CysJ (COG0369), CysE (COG1045)
